MapMan bin: Cell division > meiotic recombination > meiotic crossover > RTR Holliday junction dissolution complex > helicase component RecQ4A
Species: Manihot esculenta
Database: MapMan bin assignment (MapMan store resource 540)
Identifier: 13.3.5.3.1
Parent bin: Cell division > meiotic recombination > meiotic crossover > RTR Holliday junction dissolution complex

Genes assigned to this bin (1):
- LOC110623989 (ATP-dependent DNA helicase Q-like 4A)
